# Ascorbate and aldarate metabolism - Shigella boydii CDC 3083-94 (serotype 18)
KEGG pathway sbc00053
Organism: Shigella boydii CDC 3083-94 (serotype 18) (Prokaryotes > Bacteria > Enterobacteria > Shigella)
Derived from the reference map by orthology, which does not show that the pathway is active here.
Class: Metabolism > Carbohydrate metabolism

## UDP-GlcA/GalA biosynthesis, UDP-Glc => UDP-GlcA => UDP-GalA (module M00999, complete in this genome)
1) UDP-glucose => UDP-glucuronate. UDP-glucose + H2O + 2 NAD+ <=> UDP-glucuronate + 2 NADH + 2 H+ (R00286, EC 1.1.1.22). Catalysed by UDPglucose 6-dehydrogenase: SbBS512_E1203.
2) UDP-glucuronate <=> UDP-D-galacturonate (R01385, EC 5.1.3.6). Catalysed by UDP-glucuronate 4-epimerase: SbBS512_E1204.

## Ascorbate degradation, ascorbate => D-xylulose-5P (module M00550, partly present)
1) Ascorbate => L-Ascorbate 6-phosphate. Protein N(pi)-phospho-L-histidine + Ascorbate <=> Protein histidine + L-Ascorbate 6-phosphate (R07671, EC 2.7.1.194). Catalysed by ascorbate PTS system EIIA or EIIAB component: ulaC (SbBS512_E4725); ascorbate PTS system EIIB component: ulaB (SbBS512_E4724).
2) L-Ascorbate 6-phosphate => 3-Dehydro-L-gulonate 6-phosphate. L-Ascorbate 6-phosphate + H2O <=> 3-Dehydro-L-gulonate 6-phosphate (R07677, EC 3.1.1.-). Catalysed by L-ascorbate 6-phosphate lactonase: SbBS512_E4722.
3) 3-Dehydro-L-gulonate 6-phosphate => L-Xylulose 5-phosphate. 3-Dehydro-L-gulonate 6-phosphate + H+ <=> L-Xylulose 5-phosphate + CO2 (R07125, EC 4.1.1.85). Catalysed by 3-dehydro-L-gulonate-6-phosphate decarboxylase: SbBS512_E4726.
4) L-Xylulose 5-phosphate => L-Ribulose 5-phosphate. L-Ribulose 5-phosphate <=> L-Xylulose 5-phosphate (R03244, EC 5.1.3.22). Catalysed by L-ribulose-5-phosphate 3-epimerase: ulaE (SbBS512_E4727).
5) L-Ribulose 5-phosphate <=> D-Xylulose 5-phosphate (R05850, EC 5.1.3.4). Catalysed by L-ribulose-5-phosphate 4-epimerase: ulaF (SbBS512_E4728), araD (SbBS512_E0053).

## Further reactions
* beta-D-Glucuronoside => D-Glucuronate. H2O + beta-D-Glucuronoside <=> D-Glucuronate + Alcohol (R01478, EC 3.2.1.31). Catalysed by beta-glucuronidase: uidA (SbBS512_E1804).
* D-Glucarate <=> 5-Dehydro-4-deoxy-D-glucarate. D-Glucarate <=> 5-Dehydro-4-deoxy-D-glucarate + H2O (R02752, EC 4.2.1.40). Catalysed by glucarate dehydratase: SbBS512_E3086.
* 5-Dehydro-4-deoxy-D-glucarate <=> 2-Hydroxy-3-oxopropanoate + Pyruvate. 5-Dehydro-4-deoxy-D-glucarate <=> Pyruvate + 2-Hydroxy-3-oxopropanoate (R02754, EC 4.1.2.20). Catalysed by 2-dehydro-3-deoxyglucarate aldolase: SbBS512_E3232.
* 2-Hydroxy-3-oxopropanoate + Pyruvate <=> 2-Dehydro-3-deoxy-D-glucarate (R03277, EC 4.1.2.20). Catalysed by 2-dehydro-3-deoxyglucarate aldolase: SbBS512_E3232.
* D-Glucarate <=> 2-Dehydro-3-deoxy-D-glucarate. D-Glucarate <=> 2-Dehydro-3-deoxy-D-glucarate + H2O (R08056, EC 4.2.1.40). Catalysed by glucarate dehydratase: SbBS512_E3086.
* L-Galactonate => D-Tagaturonate. L-Galactonate + NAD+ <=> D-Tagaturonate + NADH + H+ (R12146, EC 1.1.1.414). Catalysed by L-galactonate 5-dehydrogenase: SbBS512_E4898.
* 3-Dehydro-L-gulonate <=> (4R,5S)-4,5,6-Trihydroxy-2,3-dioxohexanoate. 3-Dehydro-L-gulonate + NAD+ <=> (4R,5S)-4,5,6-Trihydroxy-2,3-dioxohexanoate + NADH + H+ (R02637, EC 1.1.1.130). Catalysed by 3-dehydro-L-gulonate 2-dehydrogenase: dlgD (SbBS512_E3947).
* 3-Dehydro-L-gulonate <=> (4R,5S)-4,5,6-Trihydroxy-2,3-dioxohexanoate. 3-Dehydro-L-gulonate + NADP+ <=> (4R,5S)-4,5,6-Trihydroxy-2,3-dioxohexanoate + NADPH + H+ (R02639, EC 1.1.1.130). Catalysed by 3-dehydro-L-gulonate 2-dehydrogenase: dlgD.

## Compounds on the reference map, across all species
Pyruvate; 2-Oxoglutarate; UDP-glucose; Ascorbate; GDP-mannose; myo-Inositol; UDP-glucuronate; D-Glucuronate; D-Arabinose; D-Xylulose 5-phosphate; L-Arabinose; D-Galacturonate; 2,5-Dioxopentanoate; L-Arabinonate; D-Tagaturonate; UDP-D-galacturonate; 3-Dehydro-L-gulonate; D-Arabinono-1,4-lactone; 5-Dehydro-4-deoxy-D-glucarate; 2-Dehydro-3-deoxy-L-arabinonate; L-Gulonate; D-Glucarate; D-Arabinonate; D-Galactarate; L-Gulono-1,4-lactone; Monodehydroascorbate; L-Ribulose 5-phosphate; L-Arabinono-1,4-lactone; L-Galactono-1,4-lactone; 2-Hydroxy-3-oxopropanoate; Threonate; L-Galactose; GDP-L-galactose; D-Glucuronolactone; beta-D-Glucuronoside; 3-Dehydro-L-threonate; L-xylo-Hexulonolactone; L-Xylulose 5-phosphate; 2-Dehydro-3-deoxy-D-xylonate; 2-Dehydro-3-deoxy-D-glucarate; 1-Phospho-alpha-D-galacturonate; (4R,5S)-4,5,6-Trihydroxy-2,3-dioxohexanoate; D-Glucuronate 1-phosphate; L-Xylonate; L-Lyxonate; Dehydroascorbate; Dehydro-D-arabinono-1,4-lactone; 3-Dehydro-L-gulonate 6-phosphate; L-Gulose; L-Gulose 1-phosphate; GDP-L-gulose; beta-L-Galactose 1-phosphate; L-Galactonate; L-Ascorbate 6-phosphate; D-Galactaro-1,5-lactone; D-Galactaro-1,4-lactone; L-Galactono-1,5-lactone

## Modules complete in this genome
* UDP-GlcA/GalA biosynthesis, UDP-Glc => UDP-GlcA => UDP-GalA (M00999)

## Related pathways
* Citrate cycle (TCA cycle); Pentose and glucuronate interconversions; Fructose and mannose metabolism; Amino sugar and nucleotide sugar metabolism; Glyoxylate and dicarboxylate metabolism
